Glutathione metabolism in unclassified Eggerthella (metagenomic species pangenome msp_1131)
Subsystem of Gut microbiome atlas model msp_1131, a genome-scale metabolic model of unclassified Eggerthella (metagenomic species pangenome msp_1131). It holds 4 reactions.
The model file names no subsystems; reactions are grouped by the subsystem or pathway that their identifiers have in BiGG, VMH, KEGG or MetaCyc, so a group may be only a fragment of its pathway.

1. glutathione hydralase (periplasmic), EC 2.3.2.2, 3.4.11.4
   H2O + GSH <=> L-Glutamate + Cys-Gly  (cytosol)

2. L-Glutamate:L-cysteine gamma-ligase (ADP-forming), EC 6.3.2.2
   ATP + L-Glutamate + L-Cysteine => ADP + Phosphate + H+ + gamma-Glutamylcysteine  (cytosol)

3. membrane alanyl aminopeptidase, EC 3.4.11.2, 3.4.11.1, 3.4.11.23, 3.4.13.3
   H2O + Cys-Gly <=> Glycine + L-Cysteine  (cytosol)

4. S-adenosylmethioninamine:cadaverine 3-aminopropyltransferase, EC 2.5.1.16
   S-Adenosylmethioninamine + Cadaverine => H+ + 5-Methylthioadenosine + Aminopropylcadaverine  (cytosol)